# Vesicle trafficking > Golgi-ER retrograde trafficking > Coat protein I (COPI) coatomer machinery > coat protein complex > cargo adaptor F-subcomplex > subunit zeta

Organism: Sequoiadendron giganteum
Source: MapMan bin assignment (PLAZA 5.0)

Genes assigned to this bin (1):
- SEGI_02481

Identifier: 22.2.1.1.4.4
Parent bin: Vesicle trafficking > Golgi-ER retrograde trafficking > Coat protein I (COPI) coatomer machinery > coat protein complex > cargo adaptor F-subcomplex
